Pinene, camphor and geraniol degradation - Pseudocitrobacter corydidari
KEGG pathway psgc00907
Organism: Pseudocitrobacter corydidari (Prokaryotes > Bacteria > Enterobacteria > Pseudocitrobacter)
The steps and any description are KEGG's general ones. This genome's genes are matched to them by orthology.
Class: Metabolism > Metabolism of terpenoids and polyketides

[Reactions]
  Geraniol => Geranial. Geraniol + NADP+ <=> Geranial + NADPH + H+ (R03581, EC 1.1.1.183). Catalysed by alcohol/geraniol dehydrogenase (NADP+): ahr (G163CM_30200).
  7-Methyl-3-oxo-6-octenoyl-CoA => 5-Methylhex-4-enoyl-CoA. 7-Methyl-3-oxo-6-octenoyl-CoA + CoA <=> 5-Methylhex-4-enoyl-CoA + Acetyl-CoA (R08091, EC 2.3.1.16). Catalysed by acetyl-CoA acyltransferase: fadI (G163CM_03070), fadA (G163CM_33640).
  (2E)-5-Methylhexa-2,4-dienoyl-CoA => 3-Hydroxy-5-methylhex-4-enoyl-CoA. (2E)-5-Methylhexa-2,4-dienoyl-CoA + H2O <=> 3-Hydroxy-5-methylhex-4-enoyl-CoA (R08093, EC 4.2.1.17). Catalysed by enoyl-CoA hydratase: paaF (G163CM_13760); 3-hydroxyacyl-CoA dehydrogenase / enoyl-CoA hydratase / 3-hydroxybutyryl-CoA epimerase: fadJ (G163CM_03080); 3-hydroxyacyl-CoA dehydrogenase / enoyl-CoA hydratase / 3-hydroxybutyryl-CoA epimerase / enoyl-CoA isomerase: fadB (G163CM_33630).
  3-Hydroxy-5-methylhex-4-enoyl-CoA => 5-Methyl-3-oxo-4-hexenoyl-CoA. 3-Hydroxy-5-methylhex-4-enoyl-CoA + NAD+ <=> 5-Methyl-3-oxo-4-hexenoyl-CoA + NADH + H+ (R08094, EC 1.1.1.35). Catalysed by 3-hydroxyacyl-CoA dehydrogenase / enoyl-CoA hydratase / 3-hydroxybutyryl-CoA epimerase: fadJ; 3-hydroxyacyl-CoA dehydrogenase / enoyl-CoA hydratase / 3-hydroxybutyryl-CoA epimerase / enoyl-CoA isomerase: fadB.
  5-Methyl-3-oxo-4-hexenoyl-CoA => 3-Methylcrotonyl-CoA. 5-Methyl-3-oxo-4-hexenoyl-CoA + CoA <=> 3-Methylcrotonyl-CoA + Acetyl-CoA (R08095, EC 2.3.1.16). Catalysed by acetyl-CoA acyltransferase: fadI, fadA.
  cis-2-Methyl-5-isopropylhexa-2,5-dienoyl-CoA => 3-Hydroxy-2,6-dimethyl-5-methylene-heptanoyl-CoA. cis-2-Methyl-5-isopropylhexa-2,5-dienoyl-CoA + H2O <=> 3-Hydroxy-2,6-dimethyl-5-methylene-heptanoyl-CoA (R06411, EC 4.2.1.17). Catalysed by enoyl-CoA hydratase: paaF; 3-hydroxyacyl-CoA dehydrogenase / enoyl-CoA hydratase / 3-hydroxybutyryl-CoA epimerase: fadJ; 3-hydroxyacyl-CoA dehydrogenase / enoyl-CoA hydratase / 3-hydroxybutyryl-CoA epimerase / enoyl-CoA isomerase: fadB.
  trans-2-Methyl-5-isopropylhexa-2,5-dienoyl-CoA => 3-Hydroxy-2,6-dimethyl-5-methylene-heptanoyl-CoA. trans-2-Methyl-5-isopropylhexa-2,5-dienoyl-CoA + H2O <=> 3-Hydroxy-2,6-dimethyl-5-methylene-heptanoyl-CoA (R06412, EC 4.2.1.17). Catalysed by enoyl-CoA hydratase: paaF; 3-hydroxyacyl-CoA dehydrogenase / enoyl-CoA hydratase / 3-hydroxybutyryl-CoA epimerase: fadJ; 3-hydroxyacyl-CoA dehydrogenase / enoyl-CoA hydratase / 3-hydroxybutyryl-CoA epimerase / enoyl-CoA isomerase: fadB.
  Nerol => cis-Citral. Nerol + NADP+ <=> cis-Citral + NADPH + H+ (R08083, EC 1.1.1.183). Catalysed by alcohol/geraniol dehydrogenase (NADP+): ahr.
